Nicotinate and nicotinamide metabolism - Natrarchaeobaculum sulfurireducens AArc-Mg
KEGG pathway nag00760
Organism: Natrarchaeobaculum sulfurireducens AArc-Mg (Prokaryotes > Archaea > Methanobacteriota > Natrarchaeobaculum)
The steps and any description are KEGG's general ones. This genome's genes are matched to them by orthology.
Class: Metabolism > Metabolism of cofactors and vitamins

NAD biosynthesis, aspartate => quinolinate => NAD (module M00115, partly present)
(1) L-Aspartate => Iminoaspartate. L-Aspartate + Oxygen <=> Iminoaspartate + Hydrogen peroxide (R00481, EC 1.4.3.16). Catalysed by L-aspartate oxidase: AArcMg_3161.
(2) Iminoaspartate => Quinolinate. Quinolinate + 2 H2O + Orthophosphate <=> Iminoaspartate + Glycerone phosphate (R04292, EC 2.5.1.72). Catalysed by quinolinate synthase: AArcMg_3162.
(3) Quinolinate => Nicotinate D-ribonucleotide. Nicotinate D-ribonucleotide + Diphosphate + CO2 <=> Quinolinate + 5-Phospho-alpha-D-ribose 1-diphosphate (R03348, EC 2.4.2.19). Catalysed by nicotinate-nucleotide pyrophosphorylase (carboxylating): AArcMg_3160.
(4) Nicotinate D-ribonucleotide <=> Deamino-NAD+. ATP + Nicotinate D-ribonucleotide <=> Diphosphate + Deamino-NAD+ (R03005, EC 2.7.7.1). Catalysed by nicotinamide-nucleotide adenylyltransferase: AArcMg_0904.
(5) Deamino-NAD+ => NAD+. ATP + Deamino-NAD+ + Ammonia <=> AMP + Diphosphate + NAD+ (R00189, EC 6.3.1.5). Catalysed by NAD+ synthase: AArcMg_0186, AArcMg_0947.

Further reactions
Maleamate => Maleic acid. Maleic acid + Ammonia <=> Maleamate + H2O (R03540, EC 3.5.1.107). Catalysed by maleamate amidohydrolase: AArcMg_1969.
Maleic acid <=> Fumarate (R01087, EC 5.2.1.1). Catalysed by maleate isomerase: AArcMg_1090.
Succinate semialdehyde => Succinate. Succinate semialdehyde + NAD+ + H2O <=> Succinate + NADH + H+ (R00713, EC 1.2.1.16). Catalysed by succinate-semialdehyde dehydrogenase / glutarate-semialdehyde dehydrogenase: AArcMg_2641.
Succinate semialdehyde => Succinate. Succinate semialdehyde + NADP+ + H2O <=> Succinate + NADPH + H+ (R00714, EC 1.2.1.16, 1.2.1.79). Catalysed by succinate-semialdehyde dehydrogenase / glutarate-semialdehyde dehydrogenase: AArcMg_2641.
Nicotinate D-ribonucleotide <=> Nicotinate. Nicotinate D-ribonucleotide + Diphosphate + ADP + Orthophosphate <=> Nicotinate + 5-Phospho-alpha-D-ribose 1-diphosphate + ATP + H2O + H+ (R01724, EC 6.3.4.21). Catalysed by nicotinate phosphoribosyltransferase: AArcMg_2603, AArcMg_3333.
Nicotinate D-ribonucleotide => Nicotinate D-ribonucleoside. Nicotinate D-ribonucleotide + H2O <=> Nicotinate D-ribonucleoside + Orthophosphate (R03346, EC 3.1.3.5). Catalysed by 5'/3'-nucleotidase: AArcMg_1712, AArcMg_0815.
Nicotinamide D-ribonucleotide <=> NAD+. ATP + Nicotinamide D-ribonucleotide <=> Diphosphate + NAD+ (R00137, EC 2.7.7.1). Catalysed by nicotinamide-nucleotide adenylyltransferase: AArcMg_0904.
NAD+ => NADP+. ATP + NAD+ <=> ADP + NADP+ (R00104, EC 2.7.1.23). Catalysed by NAD+ kinase: AArcMg_1743, AArcMg_0933.
NAD+ => Nicotinamide. NAD+ + Histone N6-acetyl-L-lysine + H2O <=> Nicotinamide + Histone-L-lysine + O-Acetyl-ADP-ribose + H+ (R10633, EC 2.3.1.286). Catalysed by NAD-dependent protein deacetylase/lipoamidase: AArcMg_0537.
NAD+ => Nicotinamide. NAD+ + Protein N6-acetyl-L-lysine + H2O <=> Nicotinamide + Protein lysine + O-Acetyl-ADP-ribose + H+ (R10634, EC 2.3.1.286). Catalysed by NAD-dependent protein deacetylase/lipoamidase: AArcMg_0537.
Nicotinamide D-ribonucleotide => Nicotinate D-ribonucleotide. Nicotinamide D-ribonucleotide + H2O <=> Nicotinate D-ribonucleotide + Ammonia (R02322, EC 3.5.1.42). Catalysed by nicotinamide-nucleotide amidase: AArcMg_0592.
Nicotinamide D-ribonucleotide => Nicotinamide-beta-riboside. Nicotinamide D-ribonucleotide + H2O <=> Nicotinamide-beta-riboside + Orthophosphate (R02323, EC 3.1.3.5). Catalysed by 5'/3'-nucleotidase: AArcMg_1712, AArcMg_0815.
